A KEGG organism pathway
Organism: Mycolicibacterium gilvum PYR-GCK (Prokaryotes > Bacteria > Actinomycetota > Mycolicibacterium)
Genes are placed on KEGG's reference pathway by orthology. The organism may not use every step.

Reaction sequence 1:
1. Phosphoenolpyruvate + CO2 => Oxaloacetate. Orthophosphate + Oxaloacetate <=> H2O + Phosphoenolpyruvate + CO2 (R00345, EC 4.1.1.31). Catalysed by phosphoenolpyruvate carboxylase: Mflv_3706.
2. Oxaloacetate => (S)-Malate. (S)-Malate + NAD+ <=> Oxaloacetate + NADH + H+ (R00342, EC 1.1.1.37). Catalysed by malate dehydrogenase: Mflv_3339.

Reaction sequence 2 (genes listed for only part of it):
1. CO2 + D-Ribulose 1,5-bisphosphate => 3-Phospho-D-glycerate. Reaction R00024. No gene is listed for this step.
2. 3-Phospho-D-glycerate => 3-Phospho-D-glyceroyl phosphate. ATP + 3-Phospho-D-glycerate <=> ADP + 3-Phospho-D-glyceroyl phosphate (R01512, EC 2.7.2.3). Catalysed by phosphoglycerate kinase: Mflv_3709.
3. 3-Phospho-D-glyceroyl phosphate => D-Glyceraldehyde 3-phosphate. D-Glyceraldehyde 3-phosphate + Orthophosphate + NAD+ <=> 3-Phospho-D-glyceroyl phosphate + NADH + H+ (R01061, EC 1.2.1.12). Catalysed by glyceraldehyde 3-phosphate dehydrogenase (phosphorylating): Mflv_3710.
4. D-Glyceraldehyde 3-phosphate <=> Glycerone phosphate (R01015, EC 5.3.1.1). Catalysed by triosephosphate isomerase (TIM): Mflv_3708.
5. D-Glyceraldehyde 3-phosphate + Glycerone phosphate => D-Fructose 1,6-bisphosphate. D-Fructose 1,6-bisphosphate <=> Glycerone phosphate + D-Glyceraldehyde 3-phosphate (R01068, EC 4.1.2.13). Catalysed by fructose-bisphosphate aldolase, class I: Mflv_3550; fructose-bisphosphate aldolase, class II: Mflv_0234.
6. D-Fructose 1,6-bisphosphate => D-Fructose 6-phosphate. D-Fructose 1,6-bisphosphate + H2O <=> D-Fructose 6-phosphate + Orthophosphate (R00762, EC 3.1.3.11). Catalysed by fructose-1,6-bisphosphatase II: Mflv_2066.
7. D-Fructose 6-phosphate + D-Glyceraldehyde 3-phosphate <=> D-Erythrose 4-phosphate + D-Xylulose 5-phosphate (R01067, EC 2.2.1.1). Catalysed by transketolase: Mflv_3692.
8. D-Erythrose 4-phosphate + Glycerone phosphate => Sedoheptulose 1,7-bisphosphate. Sedoheptulose 1,7-bisphosphate <=> Glycerone phosphate + D-Erythrose 4-phosphate (R01829, EC 4.1.2.13). Catalysed by fructose-bisphosphate aldolase, class I: Mflv_3550; fructose-bisphosphate aldolase, class II: Mflv_0234.
9. From the product of step 7: D-Erythrose 4-phosphate + D-Fructose 6-phosphate => Sedoheptulose 7-phosphate + D-Glyceraldehyde 3-phosphate. Sedoheptulose 7-phosphate + D-Glyceraldehyde 3-phosphate <=> D-Erythrose 4-phosphate + D-Fructose 6-phosphate (R08575, EC 2.2.1.2). Catalysed by transaldolase: Mflv_3693.
10. From the product of step 8: Sedoheptulose 1,7-bisphosphate => Sedoheptulose 7-phosphate. Reaction R01845. No gene is listed for this step.
11. Sedoheptulose 7-phosphate + D-Glyceraldehyde 3-phosphate <=> D-Ribose 5-phosphate + D-Xylulose 5-phosphate (R01641, EC 2.2.1.1). Catalysed by transketolase: Mflv_3692.
12. D-Ribose 5-phosphate <=> D-Ribulose 5-phosphate (R01056, EC 5.3.1.6). Catalysed by ribose 5-phosphate isomerase B: Mflv_2581.
13. From the product of step 11: D-Xylulose 5-phosphate => D-Ribulose 5-phosphate. D-Ribulose 5-phosphate <=> D-Xylulose 5-phosphate (R01529, EC 5.1.3.1). Catalysed by ribulose-phosphate 3-epimerase: Mflv_3728.
14. D-Ribulose 5-phosphate => D-Ribulose 1,5-bisphosphate. Reaction R01523. No gene is listed for this step.

This pathway is Carbon fixation in photosynthetic organisms - Mycolicibacterium gilvum PYR-GCK.
KEGG pathway mgi00710
Class: Metabolism > Energy metabolism

Modules complete in this genome:
  CAM (Crassulacean acid metabolism), dark (M00168)
